Protein glycosylation in Aspergillus niger

Class: Protein modification. Proteins placed by automatic annotation (unreviewed entries).

Member: UDP-N-acetylglucosamine--dolichyl-phosphate N-acetylglucosaminephosphotransferase (EC 2.7.8.15). Genes: Gpt (An02g03240, Q8TGX0)
  a di-trans,poly-cis-dolichyl phosphate + UDP-N-acetyl-alpha-D-glucosamine = an N-acetyl-alpha-D-glucosaminyl-diphospho-di-trans,poly-cis-dolichol + UMP [RHEA:13289]
Member: dolichyl-P-Man:Man5GlcNAc2-PP-dolichol alpha-1,3-mannosyltransferase (EC 2.4.1.258). Genes: algC (Q0MVR7)
  an alpha-D-Man-(1->2)-alpha-D-Man-(1->2)-alpha-D-Man-(1->3)-[alpha-D-Man-(1->6)]-beta-D-Man-(1->4)-beta-D-GlcNAc-(1->4)-alpha-D-GlcNAc-diphospho-di-trans,poly-cis-dolichol + a di-trans,poly-cis-dolichyl beta-D-mannosyl phosphate = an alpha-D-Man-(1->2)-alpha-D-Man-(1->2)-alpha-D-Man-(1->3)-[alpha-D-Man-(1->3)-alpha-D-Man-(1->6)]-beta-D-Man-(1->4)-beta-D-GlcNAc-(1->4)-alpha-D-GlcNAc-diphospho-di-trans,poly-cis-dolichol + a di-trans,poly-cis-dolichyl phosphate + H(+) [RHEA:29527]
